Organism: Streptomyces turgidiscabies Car8. Proteins placed by automatic annotation (unreviewed entries).

Sub-pathway: L-glutamate from L-proline
Step 1 of 2: proline dehydrogenase (EC 1.5.5.2). Genes: STRTUCAR8_07751 (L7FGK2)
  L-proline + a quinone = (S)-1-pyrroline-5-carboxylate + a quinol + H(+) [RHEA:23784]
Step 2 of 2: L-glutamate gamma-semialdehyde dehydrogenase (EC 1.2.1.88). Genes: pruA (STRTUCAR8_07752, L7FES4)
  L-glutamate 5-semialdehyde + NAD(+) + H2O = L-glutamate + NADH + 2 H(+) [RHEA:30235]

Pathway: L-proline degradation into L-glutamate (amino-acid degradation) in Streptomyces turgidiscabies Car8.
